Organism: Corynebacterium gallinarum. Proteins placed by automatic annotation (unreviewed entries).

Sub-pathway: phenylpyruvate from prephenate
Step 1 of 1: prephenate dehydratase (EC 4.2.1.51). Genes: pheA (H9627_12645, A0A8I0HRW6)
  prephenate + H(+) = 3-phenylpyruvate + CO2 + H2O [RHEA:21648]

Pathway: L-phenylalanine biosynthesis (amino-acid biosynthesis) in Corynebacterium gallinarum.
